Butanoate metabolism in Streptococcus marmotae HTS5
Subsystem of EMBL GEMs Streptococcus marmotae HTS5, a genome-scale metabolic model of Streptococcus marmotae HTS5. It holds 3 reactions and 2 genes.
The model file names no subsystems; reactions are grouped by the subsystem or pathway that their identifiers have in BiGG, VMH, KEGG or MetaCyc, so a group may be only a fragment of its pathway.

1. Butyrate kinase (BUTKr), EC 2.7.2.7
   ATP + Butyrate (n-C4:0) => ADP + Butanoyl phosphate  (cytosol)

2. Phosphate butyryltransferase (PBUTT), EC 2.3.1.19
   Butanoyl-CoA + Phosphate <=> CoA + Butanoyl phosphate  (cytosol)
   Genes: WP_067089925.1

3. HCO3 equilibration reaction (HCO3E), EC 4.2.1.1
   CO2 + H2O <=> H+ + Bicarbonate  (cytosol)
   Genes: WP_067087142.1 (can also be spontaneous)

Genes: WP_067087142.1, WP_067089925.1